7-cyano-7-deazaguanine biosynthesis in Qipengyuania soli

Class: Purine metabolism. Proteins placed by automatic annotation (unreviewed entries).

Member: 7-carboxy-7-deazaguanine synthase (EC 4.3.99.3). Genes: queE (IRL76_01600, A0A7S8F762)
  6-carboxy-5,6,7,8-tetrahydropterin + H(+) = 7-carboxy-7-carbaguanine + NH4(+) [RHEA:27974]
Member: 7-cyano-7-deazaguanine synthase (EC 6.3.4.20). Genes: queC (IRL76_12020, A0A7S8F3T0)
  7-carboxy-7-carbaguanine + NH4(+) + 2 ATP = 7-cyano-7-carbaguanine + 2 AMP + 2 diphosphate + 2 H(+) [RHEA:27982]
